MapMan bin: Cellular respiration > oxidative phosphorylation > NADH dehydrogenase complex > non-core modules > alpha subcomplex > component NDUFA8
Species: Miscanthus sinensis
Database: MapMan bin assignment (PLAZA 5.0)
Identifier: 2.4.1.4.1.7
Parent bin: Cellular respiration > oxidative phosphorylation > NADH dehydrogenase complex > non-core modules > alpha subcomplex

Genes assigned to this bin (2):
- Misin01G384700
- Misin02G378800
